O-Antigen Building Blocks Biosynthesis (PW509807)

Organism: Yersinia pseudotuberculosis YPIII
Category: Metabolic
Propagated by homology from PW002089

Summary
Lipopolysaccharide (LPS) is a major component of outer membrane which is consisted of lipid A-core (oligosaccharide) on both inner and outer region and O-antigen (known as distal repeating unit with four sugars: N-acetylglucosamine, glucose, rhamnose and galactose). O-antigen is part of three domains of LPS, which is attached to lipid A-core; however, O-antigen and lipid A-core are synthesized separately. In this pathway, synthesis of three of O-antigen sugars is demonstrated. UDP-α-D-galactose is converted to UDP-D-Galacto-1,4-furanose by facilitation of UDP-galactopyranose mutase. dTTP glucose-1-phosphate is derivatized to dTDP-rhamnose. Fructose-6-phosphate gains an amino group, incorporates an acetate moiety and then acquires a nucleoside diphosphate resulting in UDP-N-acetyl-D-glucosamine.

Compounds and other labels in the diagram
Acetyl-CoA; Coenzyme A; D-glucosamine 6-phosphate; diphosphate; dTDP-4-dehydro-6-deoxy-D-glucose; dTDP-4-dehydro-β-L-rhamnose; dTDP-6-deoxy-L-mannose; dTDP-D-glucose; Glucosamine-1P; Hydrogen Ion; L-Glutamic acid; L-Glutamine; Lipopolysaccharide; N-Acetyl-glucosamine 1-phosphate; NADH; NADP; NADPH; TDP-Rhamnose; Thymidine 5'-triphosphate; UDP-D-Galacto-1,4-furanose; UDP-α-D-galactose; Uridine diphosphate-N-acetylglucosamine; Uridine triphosphate; Water; α-D-Glucose 1-phosphate; β-D-fructofuranose 6-phosphate; β-D-Glucose 6-phosphate